Organism: Phyllostachys edulis
Source: MapMan bin assignment (PLAZA 5.0)

Genes assigned to this bin (3):
- PH02Gene19274
- PH02Gene36872
- PH02Gene19273

MapMan bin: Nutrient uptake > nitrogen assimilation > systemic nitrogen signalling > signalling polypeptide (CEP)
Identifier: 25.1.1.1
Parent bin: Nutrient uptake > nitrogen assimilation > systemic nitrogen signalling
